EMBL GEMs Granulicella tundricola MP5ACTX9: Nucleotide Salvage Pathway
Organism: Granulicella tundricola MP5ACTX9
83 reactions and 54 genes.
The model file names no subsystems; reactions are grouped by the subsystem or pathway that their identifiers have in BiGG, VMH, KEGG or MetaCyc, so a group may be only a fragment of its pathway.

1. Adenosine deaminase, EC 3.5.4.4
   Adenosine + H+ + H2O => Inosine + Ammonium  (cytosol)
   Genes: WP_013578706.1 or WP_013581785.1

2. Purine-nucleoside phosphorylase (Inosine), EC 2.4.2.15
   Inosine + Phosphate <=> Hypoxanthine + Alpha-D-Ribose 1-phosphate  (cytosol)
   Genes: WP_013579446.1

3. Hypoxanthine dehydrogenase, EC 1.17.1.4
   H2O + Hypoxanthine + NAD+ => H+ + NADH + Xanthine  (cytosol)
   Genes: WP_013572791.1 or WP_013581227.1 or WP_013581228.1

4. Purine-nucleoside phosphorylase (Xanthosine), EC 2.4.2.1
   Phosphate + Xanthosine <=> Alpha-D-Ribose 1-phosphate + Xanthine  (cytosol)
   Genes: WP_013579446.1

5. Purine-nucleoside phosphorylase (Adenosine), EC 2.4.2.1
   Adenosine + Phosphate <=> Adenine + Alpha-D-Ribose 1-phosphate  (cytosol)
   Genes: WP_013579446.1 or WP_083808507.1

6. Adenine phosphoribosyltransferase, EC 2.4.2.8
   Adenine + 5-Phospho-alpha-D-ribose 1-diphosphate => AMP + Diphosphate  (cytosol)
   Genes: WP_013581378.1

7. Purine-nucleoside phosphorylase (Deoxyadenosine), EC 2.4.2.1
   Deoxyadenosine + Phosphate <=> 2-Deoxy-D-ribose 1-phosphate + Adenine  (cytosol)
   Genes: WP_013579446.1

8. Deoxyuridine phosphorylase, EC 2.4.2.4
   Deoxyuridine + Phosphate <=> 2-Deoxy-D-ribose 1-phosphate + Uracil  (cytosol)
   Genes: WP_013579446.1 or WP_013579457.1

9. Purine-nucleoside phosphorylase (Deoxyguanosine), EC 2.4.2.4
   Deoxyguanosine + Phosphate <=> 2-Deoxy-D-ribose 1-phosphate + Guanine  (cytosol)
   Genes: WP_013579446.1

10. Purine-nucleoside phosphorylase (Deoxyinosine), EC 2.4.2.4
   Deoxyinosine + Phosphate <=> 2-Deoxy-D-ribose 1-phosphate + Hypoxanthine  (cytosol)
   Genes: WP_013579446.1

11. Thymidine phosphorylase, EC 2.4.2.4
   Phosphate + Thymidine <=> 2-Deoxy-D-ribose 1-phosphate + Thymine  (cytosol)
   Genes: WP_013579457.1

12. Hypoxanthine phosphoribosyltransferase (Hypoxanthine), EC 2.4.2.8
   Hypoxanthine + 5-Phospho-alpha-D-ribose 1-diphosphate => IMP + Diphosphate  (cytosol)
   Genes: WP_013580185.1

13. Guanine deaminase, EC 3.5.4.3
   Guanine + H+ + H2O => Ammonium + Xanthine  (cytosol)
   Genes: WP_013581206.1

14. Xanthine dehydrogenase, EC 1.17.1.4
   H2O + NAD+ + Xanthine => H+ + NADH + Urate  (cytosol)
   Genes: WP_013572791.1 or WP_013581227.1 or WP_013581228.1

15. Guanine phosphoribosyltransferase, EC 2.4.2.8
   Guanine + 5-Phospho-alpha-D-ribose 1-diphosphate => GMP + Diphosphate  (cytosol)
   Genes: WP_013580185.1 or WP_013581378.1

16. Guanylate kinase (GMP:ATP), EC 2.7.4.8
   ATP + GMP <=> ADP + GDP  (cytosol)
   Genes: WP_013580954.1

17. Purine-nucleoside phosphorylase (Guanosine), EC 2.4.2.15
   Guanosine + Phosphate <=> Guanine + Alpha-D-Ribose 1-phosphate  (cytosol)
   Genes: WP_013579446.1

18. Pyrimidine-nucleoside phosphorylase (uracil), EC 2.4.2.3
   Phosphate + Uridine <=> Alpha-D-Ribose 1-phosphate + Uracil  (cytosol)
   Genes: WP_013579457.1

19. Uracil phosphoribosyltransferase, EC 2.4.2.9
   5-Phospho-alpha-D-ribose 1-diphosphate + Uracil => Diphosphate + UMP  (cytosol)
   Genes: WP_013581824.1

20. UMP kinase, EC 2.7.4.4
   ATP + UMP <=> ADP + UDP  (cytosol)
   Genes: WP_013579163.1 or WP_013581126.1

21. Adenylate kinase, EC 2.7.4.3
   AMP + ATP <=> 2 ADP  (cytosol)
   Genes: WP_013581272.1

22. Adentylate kinase (GTP), EC 2.7.4.4
   AMP + GTP <=> ADP + GDP  (cytosol)
   Genes: WP_013581272.1

23. Adenylate cyclase, EC 4.6.1.1
   ATP => CAMP + Diphosphate  (cytosol)
   Genes: WP_013579001.1 or WP_013582176.1

24. 3',5'-cyclic-nucleotide phosphodiesterase, EC 3.1.4.53
   CAMP + H2O => AMP + H+  (cytosol)
   Genes: WP_049789215.1 or WP_083808355.1

25. Adenosine kinase, EC 2.7.1.74
   Adenosine + ATP => ADP + AMP + H+  (cytosol)
   Genes: WP_013581159.1 or WP_013581272.1

26. ADPribose diphosphatase, EC 3.6.1.13
   ADPribose + H2O => AMP + 2 H+ + Alpha-D-Ribose 5-phosphate  (cytosol)
   Genes: WP_013579931.1 or WP_013580830.1 or WP_013580890.1 or WP_013580989.1

27. ATP amine hydrolysis (spontaneous), EC 3.5.4.18
   ATP + H+ + H2O => ITP + Ammonium  (cytosol)
   Genes: none (spontaneous)

28. Adentylate kinase (ITP)
   AMP + ITP <=> ADP + IDP  (cytosol)
   Genes: WP_013581272.1

29. Nucleoside triphosphate pyrophosphorylase (itp), EC 3.6.1.8
   H2O + ITP => H+ + IMP + Diphosphate  (cytosol)
   Genes: WP_013579771.1

30. Cytidine deaminase, EC 3.5.4.5
   Cytidine + H+ + H2O => Ammonium + Uridine  (cytosol)
   Genes: WP_013579458.1

31. Uridine kinase  ATPUridine, EC 2.7.1.48
   ATP + Uridine => ADP + H+ + UMP  (cytosol)
   Genes: WP_013579445.1

32. Uridine kinase (GTP:Uridine), EC 2.7.1.48
   GTP + Uridine => GDP + H+ + UMP  (cytosol)
   Genes: WP_013579445.1

33. ATP:cytidine 5'-phosphotransferase, EC 2.7.1.48
   ATP + Cytidine => ADP + CMP + H+  (cytosol)
   Genes: WP_013579445.1

34. Cytidine kinase (GTP), EC 2.7.1.48
   Cytidine + GTP => CMP + GDP + H+  (cytosol)
   Genes: WP_013579445.1

35. Cytidylate kinase (CMP), EC 2.7.4.25
   ATP + CMP <=> ADP + CDP  (cytosol)
   Genes: WP_013581126.1

36. Nucleoside-diphosphate kinase (ATP:CDP), EC 2.7.4.6
   ATP + CDP <=> ADP + CTP  (cytosol)
   Genes: WP_013581272.1 or WP_013581549.1

37. Nucleoside triphosphate pyrophosphorylase (ctp), EC 3.6.1.8
   CTP + H2O => CMP + H+ + Diphosphate  (cytosol)
   Genes: WP_013579931.1 or WP_013580737.1

38. Ribonucleoside triphosphate reductase  CTP, EC 1.17.4.2
   CTP + Reduced thioredoxin => DCTP + H2O + Oxidized thioredoxin  (cytosol)
   Genes: WP_013581909.1

39. DCTP deaminase, EC 3.5.4.13
   DCTP + H+ + H2O => DUTP + Ammonium  (cytosol)
   Genes: WP_013580937.1

40. DUTP diphosphatase, EC 3.6.1.23
   DUTP + H2O => DUMP + H+ + Diphosphate  (cytosol)
   Genes: WP_013582010.1

41. Thymidylate synthase, EC 2.1.1.45
   DUMP + 5,10-Methylenetetrahydrofolate => 7,8-Dihydrofolate + DTMP  (cytosol)
   Genes: WP_013581463.1

42. DTMP kinase, EC 2.7.4.9
   ATP + DTMP <=> ADP + DTDP  (cytosol)
   Genes: WP_013579866.1

43. Nucleoside-diphosphate kinase (ATP:dTDP), EC 2.7.4.6
   ATP + DTDP <=> ADP + DTTP  (cytosol)
   Genes: WP_013581272.1 or WP_013581549.1

44. Nucleoside triphosphate pyrophosphorylase (dttp), EC 3.6.1.19
   DTTP + H2O => DTMP + H+ + Diphosphate  (cytosol)
   Genes: WP_013580737.1

45. Uridylate kinase (dUMP), EC 2.7.4.9
   ATP + DUMP <=> ADP + DUDP  (cytosol)
   Genes: WP_013579163.1 or WP_013581126.1

46. Nucleoside-diphosphate kinase (ATP:dUDP), EC 2.7.4.6
   ATP + DUDP <=> ADP + DUTP  (cytosol)
   Genes: WP_013581272.1 or WP_013581549.1

47. Nucleoside-diphosphate kinase (ATP:dCDP), EC 2.7.4.6
   ATP + DCDP <=> ADP + DCTP  (cytosol)
   Genes: WP_013581272.1 or WP_013581549.1

48. Nucleoside triphosphate pyrophosphorylase (dctp), EC 3.6.1.65
   DCTP + H2O => DCMP + H+ + Diphosphate  (cytosol)
   Genes: WP_013579931.1 or WP_013580737.1

49. Cytidylate kinase (dCMP), EC 2.7.4.25
   ATP + DCMP <=> ADP + DCDP  (cytosol)
   Genes: WP_013581126.1

50. Ribonucleoside-triphosphate reductase (CTP) (flavodoxin)
   CTP + Flavodoxin (reduced) - obsolete => DCTP + H2O + Flavodoxin (oxidized) - obsolete  (cytosol)

51. Pyruvate kinase(4), EC 2.7.1.40
   CDP + H+ + Phosphoenolpyruvate => CTP + Pyruvate  (cytosol)
   Genes: WP_013581130.1

52. Ribonucleoside-diphosphate reductase (CDP), EC 1.17.4.1
   CDP + Reduced thioredoxin => DCDP + H2O + Oxidized thioredoxin  (cytosol)
   Genes: WP_013579184.1 or WP_013580162.1

53. Deoxyadenosine deaminase, EC 3.5.4.4
   Deoxyadenosine + H+ + H2O => Deoxyinosine + Ammonium  (cytosol)
   Genes: WP_013578706.1 or WP_013581785.1

54. Deoxycytidine deaminase, EC 3.5.4.5
   Deoxycytidine + H+ + H2O => Deoxyuridine + Ammonium  (cytosol)
   Genes: WP_013579458.1

55. Deoxyuridine kinase (ATP:Deoxyuridine), EC 2.7.1.21
   ATP + Deoxyuridine => ADP + DUMP + H+  (cytosol)
   Genes: WP_013581555.1

56. Diguanylate cyclase
   2 GTP => 2 Diphosphate + Cyclic diguanosine monophosphate  (cytosol)
   Genes: WP_013572975.1 or WP_013578462.1 or WP_013578564.1 or WP_013578621.1 or WP_013578947.1 or WP_013579007.1 or WP_013579096.1 or WP_013579265.1 or WP_013579976.1 or WP_013580294.1 or WP_013580570.1 or WP_083808365.1

57. GTP amine hydrolysis (spontaneous)
   GTP + H+ + H2O => Ammonium + XTP  (cytosol)
   Genes: none (spontaneous)

58. Nucleoside triphosphate pyrophosphorylase (xtp), EC 3.6.1.66
   H2O + XTP => H+ + Diphosphate + Xanthosine 5'-phosphate  (cytosol)
   Genes: WP_013579771.1

59. Guanylate cyclase, EC 4.6.1.2
   GTP => 3',5'-Cyclic GMP + Diphosphate  (cytosol)
   Genes: WP_013579001.1

60. 3',5'-cyclic-nucleotide phosphodiesterase, EC 3.1.4.35
   3',5'-Cyclic GMP + H2O => GMP + H+  (cytosol)
   Genes: WP_083808355.1

61. Linear diguanylate phosphodiesterase
   H2O + 5-Phosphoguanylyl(3->5)guanosine => 2 GMP + H+  (cytosol)

62. Nucleoside-diphosphate kinase (ATP:GDP), EC 2.7.4.6
   ATP + GDP <=> ADP + GTP  (cytosol)
   Genes: WP_013581272.1 or WP_013581549.1

63. Nucleoside-diphosphate kinase (ATP:UDP), EC 2.7.4.6
   ATP + UDP <=> ADP + UTP  (cytosol)
   Genes: WP_013581272.1 or WP_013581549.1

64. Nucleoside triphosphate pyrophosphorylase (utp), EC 3.6.1.8
   H2O + UTP => H+ + Diphosphate + UMP  (cytosol)
   Genes: WP_013580737.1

65. Ribonucleoside triphosphate reductase  UTP, EC 1.17.4.2
   Reduced thioredoxin + UTP => DUTP + H2O + Oxidized thioredoxin  (cytosol)
   Genes: WP_013581909.1

66. Nicotinate-nucleotide adenylyltransferase, EC 2.7.7.18
   ATP + H+ + Nicotinate D-ribonucleotide <=> Deamino-NAD+ + Diphosphate  (cytosol)
   Genes: WP_013582050.1

67. Nucleoside triphosphate pyrophosphorylase (gtp), EC 3.6.1.8
   GTP + H2O => GMP + H+ + Diphosphate  (cytosol)
   Genes: WP_013579931.1 or WP_013580737.1

68. Nucleoside triphosphate pyrophosphorylase (atp), EC 3.6.1.8
   ATP + H2O => AMP + H+ + Diphosphate  (cytosol)
   Genes: WP_013580737.1

69. Pyruvate kinase(2), EC 2.7.1.40
   H+ + Phosphoenolpyruvate + UDP => Pyruvate + UTP  (cytosol)
   Genes: WP_013581130.1

70. Pyruvate kinase(3), EC 2.7.1.40
   GDP + H+ + Phosphoenolpyruvate => GTP + Pyruvate  (cytosol)
   Genes: WP_013581130.1

71. Ribonucleoside-diphosphate reductase (ADP), EC 1.17.4.1
   ADP + Reduced thioredoxin => DADP + H2O + Oxidized thioredoxin  (cytosol)
   Genes: WP_013579184.1 or WP_013580162.1

72. Deoxyadenylate kinase, EC 2.7.4.3
   ATP + DAMP <=> ADP + DADP  (cytosol)
   Genes: WP_013579871.1 or WP_013581272.1

73. Nucleoside-diphosphate kinase (ATP:dADP), EC 2.7.4.6
   ATP + DADP <=> ADP + DATP  (cytosol)
   Genes: WP_013581272.1 or WP_013581549.1

74. Nucleoside triphosphate pyrophosphorylase (datp), EC 3.6.1.19
   DATP + H2O => DAMP + H+ + Diphosphate  (cytosol)
   Genes: WP_013580737.1

75. Ribonucleoside-diphosphate reductase (GDP), EC 1.17.4.1
   GDP + Reduced thioredoxin => DGDP + H2O + Oxidized thioredoxin  (cytosol)
   Genes: WP_013579184.1 or WP_013580162.1

76. Deoxyguanylate kinase (dGMP:ATP), EC 2.7.4.8
   ATP + DGMP <=> ADP + DGDP  (cytosol)
   Genes: WP_013580954.1

77. Nucleoside-diphosphate kinase (ATP:dGDP), EC 2.7.4.6
   ATP + DGDP <=> ADP + DGTP  (cytosol)
   Genes: WP_013581272.1 or WP_013581549.1

78. Nucleoside triphosphate pyrophosphorylase (dgtp), EC 3.6.1.19
   DGTP + H2O => DGMP + H+ + Diphosphate  (cytosol)
   Genes: WP_013579931.1 or WP_013580737.1

79. Nucleoside triphosphate tripolyhydrolase, EC 3.1.5.1
   DGTP + H2O => Deoxyguanosine + Inorganic triphosphate  (cytosol)
   Genes: WP_013579586.1

80. Ribonucleoside-diphosphate reductase (UDP), EC 1.17.4.1
   Reduced thioredoxin + UDP => DUDP + H2O + Oxidized thioredoxin  (cytosol)
   Genes: WP_013579184.1 or WP_013580162.1

81. Ribonucleoside triphosphate reductase  ATP, EC 1.17.4.2
   ATP + Reduced thioredoxin => DATP + H2O + Oxidized thioredoxin  (cytosol)
   Genes: WP_013581909.1

82. Ribonucleoside triphosphate reductase  GTP, EC 1.17.4.2
   GTP + Reduced thioredoxin => DGTP + H2O + Oxidized thioredoxin  (cytosol)
   Genes: WP_013581909.1

83. Thymidine kinase (ATP:thymidine), EC 2.7.1.21
   ATP + Thymidine => ADP + DTMP + H+  (cytosol)
   Genes: WP_013581555.1

Genes: WP_013578706.1, WP_013581785.1, WP_013581272.1, WP_013579001.1, WP_013582176.1, WP_013581159.1, WP_013579931.1, WP_013580830.1, WP_013580890.1, WP_013580989.1, WP_013581378.1, WP_013579458.1, WP_013579445.1, WP_013581126.1, WP_013579871.1, WP_013580937.1, WP_013580954.1, WP_013572975.1, WP_013578462.1, WP_013578564.1, WP_013578621.1, WP_013578947.1, WP_013579007.1, WP_013579096.1, WP_013579265.1, WP_013579976.1, WP_013580294.1, WP_013580570.1, WP_083808365.1, WP_013579866.1, WP_013581555.1, WP_013579446.1, WP_013579457.1, WP_013582010.1, WP_013581206.1, WP_013580185.1, WP_013572791.1, WP_013581227.1, WP_013581228.1, WP_013581549.1, WP_013582050.1, WP_013580737.1, WP_013579771.1, WP_013579586.1, WP_049789215.1, WP_083808355.1, WP_083808507.1, WP_013581130.1, WP_013579184.1, WP_013580162.1, WP_013581909.1, WP_013581463.1, WP_013579163.1, WP_013581824.1